A KEGG organism pathway
Organism: Rhodobacterales bacterium HKCCA1288 (Prokaryotes > Bacteria > Alphaproteobacteria > unclassified Rhodobacterales)
Genes are placed on KEGG's reference pathway by orthology. The organism may not use every step.

## Reaction sequence 1
1. 3-Phospho-D-glycerate => 3-Phosphonooxypyruvate. 3-Phospho-D-glycerate + NAD+ <=> 3-Phosphonooxypyruvate + NADH + H+ (R01513, EC 1.1.1.95). Catalysed by D-3-phosphoglycerate dehydrogenase / 2-oxoglutarate reductase: I3V23_01140, I3V23_02170, I3V23_08920.
2. 3-Phosphonooxypyruvate => O-Phospho-L-serine. O-Phospho-L-serine + 2-Oxoglutarate <=> 3-Phosphonooxypyruvate + L-Glutamate (R04173, EC 2.6.1.52). Catalysed by phosphoserine aminotransferase: I3V23_08925.
3. O-Phospho-L-serine => L-Serine. O-Phospho-L-serine + H2O <=> L-Serine + Orthophosphate (R00582, EC 3.1.3.3). Catalysed by phosphoserine phosphatase: serB (I3V23_09025).

## Reaction sequence 2 (genes listed for only part of it)
1. Glycine => L-Serine. 5,10-Methylenetetrahydrofolate + Glycine + H2O <=> Tetrahydrofolate + L-Serine (R00945, EC 2.1.2.1). Catalysed by glycine hydroxymethyltransferase: I3V23_12235.
2. L-Serine => Hydroxypyruvate. L-Serine + Glyoxylate <=> Hydroxypyruvate + Glycine (R00588, EC 2.6.1.45). Catalysed by alanine-glyoxylate transaminase / serine-glyoxylate transaminase / serine-pyruvate transaminase: I3V23_01530, I3V23_06955.
3. Hydroxypyruvate => D-Glycerate. Reaction R01388. No gene is listed for this step.
4. D-Glycerate => 2-Phospho-D-glycerate. D-Glycerate + ATP <=> 2-Phospho-D-glycerate + ADP (R08572, EC 2.7.1.165). Catalysed by glycerate 2-kinase: I3V23_06145.
5. 2-Phospho-D-glycerate <=> Phosphoenolpyruvate. 2-Phospho-D-glycerate <=> Phosphoenolpyruvate + H2O (R00658, EC 4.2.1.11). Catalysed by enolase 1/2/3: eno (I3V23_03635).
6. Phosphoenolpyruvate => Oxaloacetate. Reaction R00345. No gene is listed for this step.
7. Oxaloacetate => (S)-Malate. (S)-Malate + NAD+ <=> Oxaloacetate + NADH + H+ (R00342, EC 1.1.1.37). Catalysed by malate dehydrogenase: mdh (I3V23_06840).
8. (S)-Malate => L-Malyl-CoA. Reaction R01256. No gene is listed for this step.
9. L-Malyl-CoA => Glyoxylate. L-Malyl-CoA <=> Acetyl-CoA + Glyoxylate (R00473, EC 4.1.3.24). Catalysed by malyl-CoA/(S)-citramalyl-CoA lyase: I3V23_08345.
10. Glyoxylate => Glycine. Reaction R00588 (I3V23_01530, I3V23_06955), as in step 2 of reaction sequence 2.

## Reaction sequence 3 (genes listed for only part of it)
1. Formaldehyde => Glycerone. Reaction R01440. No gene is listed for this step.
2. Glycerone => Glycerone phosphate. Reaction R01011. No gene is listed for this step.
3. Glycerone phosphate <=> D-Fructose 1,6-bisphosphate. D-Fructose 1,6-bisphosphate <=> Glycerone phosphate + D-Glyceraldehyde 3-phosphate (R01068, EC 4.1.2.13). Catalysed by fructose-bisphosphate aldolase, class I: I3V23_01925; fructose-bisphosphate aldolase, class II: I3V23_02135, I3V23_09060.
4. D-Fructose 1,6-bisphosphate => D-Fructose 6-phosphate. D-Fructose 1,6-bisphosphate + H2O <=> D-Fructose 6-phosphate + Orthophosphate (R00762, EC 3.1.3.11). Catalysed by fructose-1,6-bisphosphatase I: I3V23_09065; fructose-1,6-bisphosphatase II / sedoheptulose-1,7-bisphosphatase: glpX (I3V23_12210).

## Further reactions
* Acetate <=> Acetyl-CoA. ATP + Acetate + CoA <=> AMP + Diphosphate + Acetyl-CoA (R00235, EC 6.2.1.1). Catalysed by acetyl-CoA synthetase: acs (I3V23_10945).
* (2R)-3-Sulfolactate => 3-Sulfopyruvate. (2R)-3-Sulfolactate + NAD+ <=> 3-Sulfopyruvate + NADH + H+ (R07136, EC 1.1.1.37). Catalysed by malate dehydrogenase: mdh.
* Trimethylamine => 2-(Methylthio)ethanesulfonate. Trimethylamine + Coenzyme M <=> 2-(Methylthio)ethanesulfonate + Dimethylamine (R09124, EC 2.1.1.250). Catalysed by trimethylamine---corrinoid protein Co-methyltransferase: I3V23_00390, I3V23_02870.
* L-Serine => 5,10-Methylenetetrahydromethanopterin. L-Serine + 5,6,7,8-Tetrahydromethanopterin <=> 5,10-Methylenetetrahydromethanopterin + Glycine + H2O (R09099, EC 2.1.2.1). Catalysed by glycine hydroxymethyltransferase: I3V23_12235.
* 2-Phospho-D-glycerate <=> 3-Phospho-D-glycerate (R01518, EC 5.4.2.12). Catalysed by 2,3-bisphosphoglycerate-independent phosphoglycerate mutase: I3V23_08705.
* Formate => CO2. Formate + NAD+ <=> H+ + CO2 + NADH (R00519, EC 1.17.1.9). Catalysed by formate dehydrogenase major subunit: fdhF (I3V23_04430); formate dehydrogenase iron-sulfur subunit: I3V23_04435; formate dehydrogenase subunit delta: I3V23_04420; formate dehydrogenase subunit gamma: I3V23_04440.
* Coenzyme F420 => Reduced coenzyme F420. Coenzyme F420 + Hydrogen <=> Reduced coenzyme F420 (R03025, EC 1.12.98.1). Catalysed by coenzyme F420 hydrogenase subunit beta: I3V23_08145.
* S-(Hydroxymethyl)glutathione => S-Formylglutathione. S-(Hydroxymethyl)glutathione + NAD+ <=> S-Formylglutathione + NADH + H+ (R06983, EC 1.1.1.284). Catalysed by S-(hydroxymethyl)glutathione dehydrogenase / alcohol dehydrogenase: I3V23_03905.
* S-Formylglutathione => Formate. S-Formylglutathione + H2O <=> Formate + Glutathione (R00527, EC 3.1.2.12). Catalysed by S-formylglutathione hydrolase: fghA (I3V23_03910).
* N-Methyl-L-glutamate => Formaldehyde. N-Methyl-L-glutamate + Acceptor + H2O <=> L-Glutamate + Formaldehyde + Reduced acceptor (R00609, EC 1.5.99.5). Catalysed by methylglutamate dehydrogenase subunit A: I3V23_11715; methylglutamate dehydrogenase subunit B: I3V23_11710; methylglutamate dehydrogenase subunit C: I3V23_11705.

## Compounds on the reference map, across all species
CO2; Pyruvate; Acetyl-CoA; Acetate; Oxaloacetate; Glycine; Glyoxylate; Formate; L-Serine; Formaldehyde; Phosphoenolpyruvate; L-Tyrosine; D-Fructose 6-phosphate; Tetrahydrofolate; Glycerone phosphate; D-Glyceraldehyde 3-phosphate; Methanol; 5,10-Methylenetetrahydrofolate; (S)-Malate; Hydroxypyruvate; Glycerone; 3-Phospho-D-glycerate; D-Ribulose 5-phosphate; Methylamine; Acetyl phosphate; D-Xylulose 5-phosphate; CO; D-Glycerate; 2-Oxoadipate; D-Fructose 1,6-bisphosphate; Tyramine; Dimethylamine; Trimethylamine; Sulfoacetaldehyde; 2-Phospho-D-glycerate; Methanofuran; Coenzyme F420; Formylmethanofuran; O-Phospho-L-serine; S-Formylglutathione; N-Methyl-L-glutamate; Reduced coenzyme F420; Trimethylamine N-oxide; 5,6,7,8-Tetrahydromethanopterin; 5-Formyl-5,6,7,8-tetrahydromethanopterin; Methane; 3-Phosphonooxypyruvate; Coenzyme M; 2-(Methylthio)ethanesulfonate; 5,10-Methenyltetrahydromethanopterin; L-Malyl-CoA; 5,10-Methylenetetrahydromethanopterin; 5-Methyl-5,6,7,8-tetrahydromethanopterin; Coenzyme B; 5-Amino-6-(1-D-ribitylamino)uracil; Coenzyme M 7-mercaptoheptanoylthreonine-phosphate heterodisulfide; 3-Sulfopyruvate; D-arabino-Hex-3-ulose 6-phosphate; (2R)-O-Phospho-3-sulfolactate; (2R)-3-Sulfolactate; S-(Hydroxymethyl)glutathione; (R)-(Homo)2-citrate; 2-Oxopimelate; 2-Oxosuberate; 7-Oxoheptanoic acid; 7-Mercaptoheptanoic acid; 7-Mercaptoheptanoylthreonine; (-)-threo-Iso(homo)2-citrate; (R)-(Homo)3-citrate; (-)-threo-Iso(homo)3-citrate; 5-Methyl-H4SPT; Tetrahydrosarcinapterin; Coenzyme F420-3; Coenzyme F420-1; Coenzyme F420-0; 7,8-Didemethyl-8-hydroxy-5-deazariboflavin; (2S)-Lactyl-2-diphospho-5'-guanosine; (2S)-2-Phospholactate; cis-(Homo)2-aconitate; cis-(Homo)3-aconitate; gamma-Glutamyltyramine; (5-Formylfuran-3-yl)methyl phosphate; [5-(Aminomethyl)furan-3-yl]methyl phosphate; [5-(Aminomethyl)furan-3-yl]methyl diphosphate; (4-{4-[2-(gamma-L-Glutamylamino)ethyl]phenoxymethyl}furan-2-yl)methanamine; 5-Amino-5-(4-hydroxybenzyl)-6-(D-ribitylimino)-5,6-dihydrouracil; Dehydro coenzyme F420-0; Enolpyruvoyl-2-diphospho-5'-guanosine

The pathway described above: Methane metabolism - Rhodobacterales bacterium HKCCA1288
KEGG pathway rbx00680
Class: Metabolism > Energy metabolism

Methane is metabolized principally by methanotrophs and methanogens in the global carbon cycle. Methanotrophs consume methane as the only source of carbon, while methanogens produce methane as a metabolic byproduct. Methylotrophs, which are microorganisms that can obtain energy for growth by oxidizing one-carbon compounds, such as methanol and methane, are situated between methanotrophs and methanogens. Methanogens can obtain energy for growth by converting a limited number of substrates to methane under anaerobic conditions. Three types of methanogenic pathways are known: CO2 to methane, methanol to methane, and acetate to methane. Methanogens use 2-mercaptoethanesulfonate (CoM; coenzyme M) as the terminal methyl carrier in methanogenesis and have four enzymes for CoM biosynthesis. Coenzyme B-Coenzyme M heterodisulfide reductase (Hdr), requiring for the final reaction steps of methanogenic pathway, is divided into two types: cytoplasmic HdrABC in most methanogens and membrane-bound HdrED in Methanosarcina species. In methanotrophs and methyltrophs methane is oxidized to form formaldehyde, which is at the diverging point for further oxidation to CO2 for energy source and assimilation for biosynthesis. There are three pathways that convert formaldehyde to C2 or C3 compounds: serine pathway, ribulose monophosphate pathway, and xylulose monophosphate pathway. The first two pathways are found in prokaryotes and the third is found in yeast. As a special case of methylotrophs, various amines can be used as carbon sources in trimethylamine metabolism.

## Modules complete in this genome
* Serine biosynthesis, glycerate-3P => serine (M00020)

## Related pathways
* Glycolysis / Gluconeogenesis; Pentose phosphate pathway; Glycine, serine and threonine metabolism; Lysine biosynthesis; Glyoxylate and dicarboxylate metabolism; Other carbon fixation pathways; Riboflavin metabolism; Folate biosynthesis; Nitrogen metabolism; Sulfur metabolism
